# DNA replication - Leclercia pneumoniae
KEGG pathway lpnu03030
Organism: Leclercia pneumoniae (Prokaryotes > Bacteria > Enterobacteria > Leclercia)
Genes are placed on KEGG's reference pathway by orthology. The organism may not use every step.
Only part of this genome's gene assignments is listed here.
Class: Genetic Information Processing > Replication and repair

[Genes]
ligA (KQ929_05530): DNA ligase (NAD+) [K01972; EC 6.5.1.2]
dnaB (KQ929_19225): replicative DNA helicase [K02314; EC 5.6.2.3]
dnaG (KQ929_02645): DNA primase [K02316; EC 2.7.7.101]
polA (KQ929_20825): DNA polymerase I [K02335; EC 2.7.7.7]
dnaE (KQ929_16760): DNA polymerase III subunit alpha [K02337; EC 2.7.7.7]
dnaN (KQ929_20500): DNA polymerase III subunit beta [K02338; EC 2.7.7.7]
holC (KQ929_02005): DNA polymerase III subunit chi [K02339; EC 2.7.7.7]
holA (KQ929_14915): DNA polymerase III subunit delta [K02340; EC 2.7.7.7]
holB (KQ929_12495): DNA polymerase III subunit delta' [K02341; EC 2.7.7.7]
dnaQ (KQ929_16595): DNA polymerase III subunit epsilon [K02342; EC 2.7.7.7]
dnaX (KQ929_15720): DNA polymerase III subunit gamma/tau [K02343; EC 2.7.7.7]
rnhA (KQ929_16600): ribonuclease HI [K03469; EC 3.1.26.4]
rnhB (KQ929_16765): ribonuclease HII [K03470; EC 3.1.26.4]
